Organism: Actinomyces marmotae. Proteins placed by automatic annotation (unreviewed entries).

Sub-pathway: 5-phospho-alpha-D-ribose 1-diphosphate from D-ribose 5-phosphate (route I)
Step 1 of 1: ribose-phosphate diphosphokinase (EC 2.7.6.1). Genes: prs (HPC72_08840, A0A6M8BBW7)
  D-ribose 5-phosphate + ATP = 5-phospho-alpha-D-ribose 1-diphosphate + AMP + H(+) [RHEA:15609]

Pathway: 5-phospho-alpha-D-ribose 1-diphosphate biosynthesis (metabolic intermediate biosynthesis) in Actinomyces marmotae.
